Tetrahydrofolate biosynthesis in Sutterella wadsworthensis HGA0223

Class: Cofactor biosynthesis. Proteins placed by automatic annotation (unreviewed entries).

Sub-pathway: 7,8-dihydrofolate from 2-amino-4-hydroxy-6-hydroxymethyl-7,8-dihydropteridine diphosphate and 4-aminobenzoate
Step 1 of 2: dihydropteroate synthase (EC 2.5.1.15). Genes: HMPREF1476_01982 (S3BBJ0)
  (7,8-dihydropterin-6-yl)methyl diphosphate + 4-aminobenzoate = 7,8-dihydropteroate + diphosphate [RHEA:19949]
Step 2 of 2: tetrahydrofolate synthase (EC 6.3.2.17); dihydrofolate synthase (EC 6.3.2.12). Genes: HMPREF1476_01640 (S3BDU8)
  (6S)-5,6,7,8-tetrahydrofolyl-(gamma-L-Glu)(n) + L-glutamate + ATP = (6S)-5,6,7,8-tetrahydrofolyl-(gamma-L-Glu)(n+1) + ADP + phosphate + H(+) [RHEA:10580]
  7,8-dihydropteroate + L-glutamate + ATP = 7,8-dihydrofolate + ADP + phosphate + H(+) [RHEA:23584]
  (6R)-5,10-methylenetetrahydrofolyl-(gamma-L-Glu)(n) + L-glutamate + ATP = (6R)-5,10-methylenetetrahydrofolyl-(gamma-L-Glu)(n+1) + ADP + phosphate + H(+) [RHEA:51912]
  10-formyltetrahydrofolyl-(gamma-L-Glu)(n) + L-glutamate + ATP = 10-formyltetrahydrofolyl-(gamma-L-Glu)(n+1) + ADP + phosphate + H(+) [RHEA:51904]

Sub-pathway: 5,6,7,8-tetrahydrofolate from 7,8-dihydrofolate
Step 1 of 1: dihydrofolate reductase (EC 1.5.1.3). Genes: HMPREF1476_01771 (S3BWC0)
  (6S)-5,6,7,8-tetrahydrofolate + NADP(+) = 7,8-dihydrofolate + NADPH + H(+) [RHEA:15009]

Not placed at a step:
Other members. Genes: HMPREF1476_00145 (S3BKZ6)
